L-leucine biosynthesis in Lodderomyces parapsilosis CDC317

Class: Amino-acid biosynthesis. Proteins placed by automatic annotation (unreviewed entries).

Sub-pathway: L-leucine from 3-methyl-2-oxobutanoate
Step 2 of 4: 3-isopropylmalate dehydratase (EC 4.2.1.33). Genes: CPAR2_800360 (G8BBG9)
  (2R,3S)-3-isopropylmalate = (2S)-2-isopropylmalate [RHEA:32287]
Step 3 of 4: 3-isopropylmalate dehydrogenase (EC 1.1.1.85). Genes: CPAR2_805510 (G8BAC9)
  (2R,3S)-3-isopropylmalate + NAD(+) = 4-methyl-2-oxopentanoate + CO2 + NADH [RHEA:32271]
